Cysteine biosynthesis in Paralysiella testudinis 26B

Genome GCF_016894345.1 (Betaproteobacteria); 2 of 8 orthologous groups present.

- CysE, Serine acetyltransferase (COG1045; EC 2.3.1.30): JQU52_RS02590 (WP_230339608.1, 264 aa)
- CysK, Cysteine synthase (COG0031; EC 2.5.1.47): JQU52_RS09365 (WP_230338236.1, 311 aa)
Not found in this genome: CysN (COG2895), MET3 (COG2046), CysC (COG0529), CysH (COG0175), CysJ (COG0369), CysI (COG0155)
